# Phenazine biosynthesis - Pandoraea faecigallinarum
KEGG pathway pfg00405
Organism: Pandoraea faecigallinarum (Prokaryotes > Bacteria > Betaproteobacteria > Pandoraea)
Projected from a reference pathway through KEGG orthologs, so not all of it need apply to this organism.
Class: Metabolism > Biosynthesis of other secondary metabolites

Reactions
* 5-Methylphenazine-1-carboxylate => Pyocyanine. 5-Methylphenazine-1-carboxylate + NADH + Oxygen <=> Pyocyanine + NAD+ + CO2 + H2O (R11346, EC 1.14.13.218). Catalysed by 5-methylphenazine-1-carboxylate 1-monooxygenase: AB870_16335.
* Chorismate => Anthranilate. Chorismate + L-Glutamine <=> Anthranilate + Pyruvate + L-Glutamate (R00986, EC 4.1.3.27). Catalysed by anthranilate synthase component I: AB870_08730; anthranilate synthase component II: AB870_08785.
* Phenazine-1-carboxylate => 1-Hydroxyphenazine. Phenazine-1-carboxylate + NADH + Oxygen + H+ <=> 1-Hydroxyphenazine + NAD+ + CO2 + H2O (R11578, EC 1.14.13.218). Catalysed by 5-methylphenazine-1-carboxylate 1-monooxygenase: AB870_16335.
